Dimethylallyl diphosphate biosynthesis in Eubacterium oxidoreducens

Class: Isoprenoid biosynthesis. Proteins placed by automatic annotation (unreviewed entries).

Sub-pathway: dimethylallyl diphosphate from (2E)-4-hydroxy-3-methylbutenyl diphosphate
Step 1 of 1: 4-hydroxy-3-methylbut-2-enyl diphosphate reductase (EC 1.17.7.4). Genes: ispH (SAMN02910417_00756, A0A1G6AN71)
  dimethylallyl diphosphate + 2 oxidized [2Fe-2S]-[ferredoxin] + H2O = (2E)-4-hydroxy-3-methylbut-2-enyl diphosphate + 2 reduced [2Fe-2S]-[ferredoxin] + 2 H(+) [RHEA:24825]
  isopentenyl diphosphate + 2 oxidized [2Fe-2S]-[ferredoxin] + H2O = (2E)-4-hydroxy-3-methylbut-2-enyl diphosphate + 2 reduced [2Fe-2S]-[ferredoxin] + 2 H(+) [RHEA:24488]
